XMP biosynthesis via de novo pathway in Micromonospora pattaloongensis

Class: Purine metabolism. Proteins placed by automatic annotation (unreviewed entries).

Sub-pathway: XMP from IMP
Step 1 of 1: IMP dehydrogenase (EC 1.1.1.205). Genes: guaB (SAMN05444365_103360, A0A1H3MHA6)
  IMP + NAD(+) + H2O = XMP + NADH + H(+) [RHEA:11708]
